AGORA2 Paenibacillus lactis 154: Beta-alanine metabolism
Organism: Paenibacillus lactis 154
4 reactions and 4 genes.
Reactions are grouped by the subsystem they have in other AGORA2 strains.

1. Aminobutyraldehyde Dehydrogenase, EC 1.2.1.-, 1.2.1.19, 1.2.1.3
   4-Aminobutanal + H2O + NAD+ → 4-Aminobutanoate + 2 H+ + NADH  (cytoplasm)
   Genes: g.27495.CDS.5085 or g.27495.CDS.15 or g.27495.CDS.3584

2. 4-Aminobutyraldehyde:nad[c]+ oxidoreductase, EC 1.2.1.3
   4-Aminobutanal + H2O + NADP+ ⇌ 4-Aminobutanoate + 2 H+ + NADPH  (cytoplasm)
   Genes: g.27495.CDS.15 or g.27495.CDS.5085

3. Aspartate 1-Decarboxylase, EC 4.1.1.11, 4.1.1.15
   L-aspartate + H+ → beta-alanine + CO2  (cytoplasm)
   Genes: 743719.3.2714.peg

4. Beta-Aminopropion Aldehyde:NAD+ Oxidoreductase
   beta-Aminopropion aldehyde + H2O + NAD+ → beta-alanine + 2 H+ + NADH  (cytoplasm)
   Genes: g.27495.CDS.15 or g.27495.CDS.5085

Genes: g.27495.CDS.5085, g.27495.CDS.15, g.27495.CDS.3584, 743719.3.2714.peg